Biosynthesis of various plant secondary metabolites - Modestobacter sp. L9-4
KEGG pathway mom00999
Organism: Modestobacter sp. L9-4 (Prokaryotes > Bacteria > Actinomycetota > Modestobacter)
Derived from the reference map by orthology, which does not show that the pathway is active here.
Only part of this genome's gene assignments is listed here.
Class: Metabolism > Biosynthesis of other secondary metabolites

## Reactions
L-Methionine => S-Adenosyl-L-methionine. Orthophosphate + Diphosphate + S-Adenosyl-L-methionine <=> ATP + L-Methionine + H2O (R00177, EC 2.5.1.6). Catalysed by S-adenosylmethionine synthetase: metK (KUM42_19340).
cis-beta-D-Glucosyl-2-hydroxycinnamate => cis-2-Hydroxycinnamate. cis-beta-D-Glucosyl-2-hydroxycinnamate + H2O <=> cis-2-Hydroxycinnamate + D-Glucose (R04998, EC 3.2.1.21). Catalysed by beta-glucosidase: KUM42_11815; beta-glucosidase: KUM42_12480.
